Chorismate biosynthesis in Rhodovulum marinum

Class: Metabolic intermediate biosynthesis. Proteins placed by automatic annotation (unreviewed entries).

Sub-pathway: chorismate from D-erythrose 4-phosphate and phosphoenolpyruvate
Step 2 of 7: 3-dehydroquinate synthase (EC 4.2.3.4). Genes: aroB (EV662_10375, A0A4R2Q110)
  7-phospho-2-dehydro-3-deoxy-D-arabino-heptonate = 3-dehydroquinate + phosphate [RHEA:21968]
Step 3 of 7: 3-dehydroquinate dehydratase (EC 4.2.1.10). Genes: aroQ (EV662_106107, A0A4R2PXG1)
  3-dehydroquinate = 3-dehydroshikimate + H2O [RHEA:21096]
Step 4 of 7: shikimate dehydrogenase (NADP(+)) (EC 1.1.1.25). Genes: aroE (EV662_108166, A0A4R2Q149)
  shikimate + NADP(+) = 3-dehydroshikimate + NADPH + H(+) [RHEA:17737]
Step 5 of 7: shikimate kinase (EC 2.7.1.71). Genes: aroK (EV662_10376, A0A4R2Q5Z9)
  shikimate + ATP = 3-phosphoshikimate + ADP + H(+) [RHEA:13121]
Step 6 of 7: 3-phosphoshikimate 1-carboxyvinyltransferase (EC 2.5.1.19). Genes: aroA (EV662_105187, A0A4R2PZ41)
  3-phosphoshikimate + phosphoenolpyruvate = 5-O-(1-carboxyvinyl)-3-phosphoshikimate + phosphate [RHEA:21256]
Step 7 of 7: chorismate synthase (EC 4.2.3.5). Genes: aroC (EV662_11089, A0A4R2PWY0)
  5-O-(1-carboxyvinyl)-3-phosphoshikimate = chorismate + phosphate [RHEA:21020]
